Organism: Brachypodium distachyon

Inferred computationally, by protein orthology, from the curated rice pathway; names of forms and residue numbers follow that pathway's proteins.

Steps, following the curated links (steps without a link are placed after those that make their inputs):

1. (mannosyl)8-(N-acetylglucosaminyl)2-diphosphodolichol+dolichyl beta-D-mannosyl phosphate->(mannosyl)9-(N-acetylglucosaminyl)2-diphosphodolichol+dolichyl-phosphate
Inputs: (mannosyl)8-(N-acetylglucosaminyl)2-diphosphodolichol + dolichyl beta-D-mannosyl phosphate
Outputs: (mannosyl)9-(N-acetylglucosaminyl)2-diphosphodolichol + dolichyl-phosphate
Location: cytosol
Enzyme or catalyst: Mannosyltransferase II
Where:
  Mannosyltransferase II = any of LOC100822384, LOC100835549
Next: step 2

2. (mannosyl)9-(N-acetylglucosaminyl)2-diphosphodolichol+dolichyl beta-D-glucosyl phosphate->glucosyl-(mannosyl)9-(N-acetylglucosaminyl)2-diphosphodolichol+dolichyl-phosphate
Inputs: (mannosyl)9-(N-acetylglucosaminyl)2-diphosphodolichol + DbGP
Outputs: glucosyl-(mannosyl)9-(N-acetylglucosaminyl)2-diphosphodolichol + dolichyl-phosphate
Location: cytosol
Enzyme or catalyst: LOC100837081
Where:
  DbGP = dolichyl beta-D-glucosyl phosphate
Next: step 3

3. glucosyl-(mannosyl)9-(N-acetylglucosaminyl)2-diphosphodolichol+dolichyl beta-D-glucosyl phosphate->(glucosyl)2(mannosyl)9-(N-acetylglucosaminyl)2-diphosphodolichol+dolichyl-phosphate
Inputs: glucosyl-(mannosyl)9-(N-acetylglucosaminyl)2-diphosphodolichol + DbGP
Outputs: (glucosyl)2(mannosyl)9-(N-acetylglucosaminyl)2-diphosphodolichol + dolichyl-phosphate
Location: cytosol
Enzyme or catalyst: LOC100837081

4. mannosyl-(N-acetylglucosaminyl)2-diphosphodolichol+GDP-D-mannose->(mannosyl)2-(N-acetylglucosaminyl)2-diphosphodolichol+GDP
Inputs: mannosyl-(N-acetylglucosaminyl)2-diphosphodolichol + GDP-Man
Outputs: (mannosyl)2-(N-acetylglucosaminyl)2-diphosphodolichol + GDP
Location: cytosol
Enzyme or catalyst: Mannosyltransferase II, GDP-Man:Man(1)GlcNAc(2)-PP-Dol alpha-1,3-mannosyltransferase activity (EC 2.4.1.132)
Where:
  GDP-Man = GDP-alpha-D-mannose(2-)
Next: step 5

5. (mannosyl)2-(N-acetylglucosaminyl)2-diphosphodolichol+GDP-D-mannose->(mannosyl)3-(N-acetylglucosaminyl)2-diphosphodolichol+GDP
Inputs: (mannosyl)2-(N-acetylglucosaminyl)2-diphosphodolichol + GDP-Man
Outputs: (mannosyl)3-(N-acetylglucosaminyl)2-diphosphodolichol + GDP
Location: cytosol
Enzyme or catalyst: Mannosyltransferase II

6. (mannosyl)6-(N-acetylglucosaminyl)2-diphosphodolichol+dolichyl beta-D-mannosyl phosphate->(mannosyl)7-(N-acetylglucosaminyl)2-diphosphodolichol+dolichyl-phosphate
Inputs: (mannosyl)6-(N-acetylglucosaminyl)2-diphosphodolichol + dolichyl beta-D-mannosyl phosphate
Outputs: (mannosyl)7-(N-acetylglucosaminyl)2-diphosphodolichol + dolichyl-phosphate
Location: cytosol
Enzyme or catalyst: Mannosyltransferase II

7. UDP-N-acetylglucosamine--dolichyl-phosphate N-acetylglucosaminephosphotransferase
Inputs: dolichyl-phosphate + UDP-GlcNAc
Outputs: N-acetylglucosaminyl-diphosphodolichol + UMP
Location: cytosol
Enzyme or catalyst: LOC100824570, UDP-N-acetylglucosamine-dolichyl-phosphate N-acetylglucosaminephosphotransferase activity (EC 2.7.8.15)
Where:
  UDP-GlcNAc = UDP-N-acetyl-alpha-D-glucosamine(2-)
  UMP = uridine 5'-monophosphate(2-)

Genes (4): LOC100822384, LOC100824570, LOC100835549, LOC100837081

Name of the pathway: Dolichyl-diphosphooligosaccharide biosynthesis
Plant Reactome R-BDI-1119573; GO: oligosaccharide biosynthetic process (GO:0009312)

Part of: Carbohydrate metabolism